MapMan bin: Solute transport > primary active transport > V-type ATPase complex > membrane V0 subcomplex > subunit e
Species: Zea mays
Database: MapMan bin assignment (MapMan store resource 537)
Identifier: 24.1.1.1.4
Parent bin: Solute transport > primary active transport > V-type ATPase complex > membrane V0 subcomplex

Genes assigned to this bin (2):
- LOC100275277 (V-type proton ATPase subunit e1)
- LOC109942225 (V-type proton ATPase subunit e1)
